Prephenate biosynthesis in Zeimonas arvi

Class: Metabolic intermediate biosynthesis. Proteins placed by automatic annotation (unreviewed entries).

Sub-pathway: prephenate from chorismate
Step 1 of 1: chorismate mutase (EC 5.4.99.5); prephenate dehydratase (EC 4.2.1.51). Genes: pheA (FHP08_00915, A0A5C8P582)
  chorismate = prephenate [RHEA:13897]
  prephenate + H(+) = 3-phenylpyruvate + CO2 + H2O [RHEA:21648]
